Organism: Streptomyces marianii. Proteins placed by automatic annotation (unreviewed entries).

Sub-pathway: L-alanine and anthranilate from L-kynurenine
Step 1 of 1: kynureninase (EC 3.7.1.3). Genes: kynU (FEF34_17435, A0A5R9E3W9)
  3-hydroxy-L-kynurenine + H2O = 3-hydroxyanthranilate + L-alanine + H(+) [RHEA:25143]
  L-kynurenine + H2O = anthranilate + L-alanine + H(+) [RHEA:16813]

Pathway: L-kynurenine degradation (amino-acid degradation) in Streptomyces marianii.
